EMBL GEMs Beggiatoa leptomitiformis D 402: Folate Metabolism
Organism: Beggiatoa leptomitiformis D 402
9 reactions and 7 genes.
The model file names no subsystems; reactions are grouped by the subsystem or pathway that their identifiers have in BiGG, VMH, KEGG or MetaCyc, so a group may be only a fragment of its pathway.

reaction | equation | compartment | EC | gene rule | PMID
DHFOR2: Dihydrofolate reductase | 7,8-Dihydrofolate + Nicotinamide adenine dinucleotide phosphate ⇌ Nicotinamide adenine dinucleotide phosphate - reduced + Folate | cytosol | - | WP_062153233.1 | -
GCALDD: Glycolaldehyde dehydrogenase | Glycolaldehyde + H2O + Nicotinamide adenine dinucleotide → Glycolate + 2 H+ + Nicotinamide adenine dinucleotide - reduced | cytosol | 1.2.1.21 | - | -
HPPK: 2-amino-4-hydroxy-6-hydroxymethyldihydropteridine diphosphokinase | ATP + 2 Amino 4 hydroxy 6 hydroxymethyl 7 8 dihydropteridine → AMP + H+ + 2 Amino 4 hydroxy 6 hydroxymethyl 7 8 dihydropteridine diphosphate | cytosol | - | WP_062152023.1 or WP_062154234.1 | -
FOLD3: Dihydropteroate synthase | 4-Aminobenzoate + 2 Amino 4 hydroxy 6 hydroxymethyl 7 8 dihydropteridine diphosphate → Dihydropteroate + Diphosphate | cytosol | 2.5.1.15 | WP_083991625.1 | -
MTHFD: Methylenetetrahydrofolate dehydrogenase (NADP) | 5,10-Methylenetetrahydrofolate + Nicotinamide adenine dinucleotide phosphate ⇌ 5,10-Methenyltetrahydrofolate + Nicotinamide adenine dinucleotide phosphate - reduced | cytosol | 1.5.1.5 | WP_062152654.1 | -
MTHFC: Methenyltetrahydrofolate cyclohydrolase | H2O + 5,10-Methenyltetrahydrofolate ⇌ 10-Formyltetrahydrofolate + H+ | cytosol | 3.5.4.9 | WP_062152654.1 | -
THFAT: Tetrahydrofolate aminomethyltransferase | H2O + 5,10-Methenyltetrahydrofolate → 5-Formyltetrahydrofolate + H+ | cytosol | 2.1.2.10 | WP_062151906.1 | -
FOMETRi: Aminomethyltransferase | 5-Formyltetrahydrofolate + H+ → H2O + 5,10-Methenyltetrahydrofolate | cytosol | 2.1.2.10 | - | -
MTHFR3: 5 10 methylenetetrahydrofolatereductase  NADPH | 2 H+ + 5,10-Methylenetetrahydrofolate + Nicotinamide adenine dinucleotide phosphate - reduced → 5-Methyltetrahydrofolate + Nicotinamide adenine dinucleotide phosphate | cytosol | 1.5.1.20 | WP_062150113.1 | -